One subsystem of AGORA2 Schlesneria paludicola DSM 18645, a genome-scale metabolic model of Schlesneria paludicola DSM 18645, version 2.01: 13 reactions and 11 genes.

1. Cobinamide adenyltransferase, EC 2.5.1.17
   ATP + Cobinamide + H+ <=> Adenosyl cobinamide + triphosphate(5-)  (cytosol)
   Genes: g.24393.CDS.7832

2. Adenosyl cobinamide kinase, EC 2.7.1.156
   Adenosyl cobinamide + ATP => Adenosyl cobinamide phosphate + ADP + H+  (cytosol)
   Genes: g.24393.CDS.5392

3. Adenosyl cobinamide phosphate guanyltransferase, EC 2.7.1.156
   Adenosyl cobinamide phosphate + GTP + H+ => Adenosine-GDP-cobinamide + Diphosphate  (cytosol)

4. Adenosylcobalamin 5-phosphate synthase, EC 3.1.3.73
   Adenosine-GDP-cobinamide + N1-(alpha-D-ribosyl)-5,6-dimethylbenzimidazole => Adenosylcobalamin + GMP + H+  (cytosol)

5. Adenosyl cobinamide kinase (GTP), EC 2.7.1.156
   Adenosyl cobinamide + GTP => Adenosyl cobinamide phosphate + GDP + H+  (cytosol)
   Genes: g.24393.CDS.5392

6. cob(II)yrinic acid a,c-diamide reductase, EC 1.16.8.1
   2 Cob(II)yrinate a,c diamide + NADH => 2 Cob(I)yrinate a,c diamide + H+ + NAD+  (cytosol)
   Genes: 1123242.3.peg.7132

7. cob(I)yrinic acid a,c-diamide adenosyltransferase, EC 2.5.1.17
   ATP + Cob(I)yrinate a,c diamide + H+ => Adenosyl cobyrinate diamide + triphosphate(5-)  (cytosol)
   Genes: 1123242.3.7132_30.peg

8. alpha-ribazole 5-phosphate phosphatase, EC 3.1.3.-
   N1-(5-Phospho-alpha-D-ribosyl)-5,6-dimethylbenzimidazole + H2O => phosphate + N1-(alpha-D-ribosyl)-5,6-dimethylbenzimidazole  (cytosol)
   Genes: g.24393.CDS.282

9. S adenosyl L methionine uroporphyrinogen III C methyltransferase
   S-Adenosyl-L-methionine + Uroporphyrinogen III <=> S-Adenosyl-L-homocysteine + H+ + Precorrin 1  (cytosol)
   Genes: g.24393.CDS.4761

10. S adenosyl L methionine precorrin 1 C methyltransferase
   S-Adenosyl-L-methionine + Precorrin 1 <=> S-Adenosyl-L-homocysteine + dihydrosirohydrochlorin  (cytosol)
   Genes: g.24393.CDS.4761

11. sirohydrochlorin cobaltochelatase, EC 4.99.1.3
   Co2+ + dihydrosirohydrochlorin => cobalt-precorrin 2 + 3 H+  (cytosol)
   Genes: 1123242.3.peg.1232 or 1123242.3.peg.6576

12. sirohydrochlorin dehydrogenase (NAD), EC 1.3.1.76, 2.1.1.107
   dihydrosirohydrochlorin + NAD+ => H+ + NADH + sirohydrochlorin  (cytosol)
   Genes: 1123242.3.4912_2.peg

13. sirohydrochlorin cobaltochelatase, irreversible, EC 4.99.1.3
   Co2+ + sirohydrochlorin => cobalt-precorrin 2 + H+  (cytosol)
   Genes: 1123242.3.1232_4.peg or 1123242.3.6576_4.peg

Subsystem: Vitamin B12 metabolism